Organism: Oryza sativa Japonica Group
Source: MapMan bin assignment (MapMan store resource 541)

Genes assigned to this bin (1):
- LOC4333216 (ABC transporter F family member 4)

MapMan bin: External stimuli response > pathogen > effector-triggered immunity (ETI) network > RIN4-RPM1 immune signalling > regulatory protein (GCN4) of RIN4 activity
Identifier: 26.9.2.2.4
Parent bin: External stimuli response > pathogen > effector-triggered immunity (ETI) network > RIN4-RPM1 immune signalling
